5-phospho-alpha-D-ribose 1-diphosphate biosynthesis in Cerasibacillus terrae

Class: Metabolic intermediate biosynthesis. Proteins placed by automatic annotation (unreviewed entries).

Sub-pathway: 5-phospho-alpha-D-ribose 1-diphosphate from D-ribose 5-phosphate (route I)
Step 1 of 1: ribose-phosphate diphosphokinase (EC 2.7.6.1). Genes: prs (FHP05_11585, A0A5C8NSI0)
  D-ribose 5-phosphate + ATP = 5-phospho-alpha-D-ribose 1-diphosphate + AMP + H(+) [RHEA:15609]

Not placed at a step:
Member: phosphopentomutase (EC 5.4.2.7). Genes: deoB (FHP05_02475, A0A5C8P3P4)
  2-deoxy-alpha-D-ribose 1-phosphate = 2-deoxy-D-ribose 5-phosphate [RHEA:27658]
  alpha-D-ribose 1-phosphate = D-ribose 5-phosphate [RHEA:18793]
